Organism: Kytococcus schroeteri. Proteins placed by automatic annotation (unreviewed entries).

Sub-pathway: AMP from IMP
Step 1 of 2: adenylosuccinate synthase (EC 6.3.4.4). Genes: purA (CYJ76_10710, A0A2I1P8D3)
  IMP + L-aspartate + GTP = N(6)-(1,2-dicarboxyethyl)-AMP + GDP + phosphate + 2 H(+) [RHEA:15753]
Step 2 of 2: adenylosuccinate lyase (EC 4.3.2.2). Genes: CYJ76_09545 (A0A2I1P8X8)
  N(6)-(1,2-dicarboxyethyl)-AMP = fumarate + AMP [RHEA:16853]
  (2S)-2-[5-amino-1-(5-phospho-beta-D-ribosyl)imidazole-4-carboxamido]succinate = 5-amino-1-(5-phospho-beta-D-ribosyl)imidazole-4-carboxamide + fumarate [RHEA:23920]

Pathway: AMP biosynthesis via de novo pathway (purine metabolism) in Kytococcus schroeteri.
